Mbtd1
Organism: Mus musculus (translated from human by orthology)
Identifier: Q6P5G3
Protein name: MBT domain-containing protein 1

Regulation collected from pathway and interaction resources:
Binding partners, no direction known: Kat5 [BioGRID, HINT; PMID 33594072, 27153538, 33961781]